Isopentenyl diphosphate biosynthesis via DXP pathway in Pseudothermotoga lettingae TMO

Class: Isoprenoid biosynthesis. Proteins placed by automatic annotation (unreviewed entries).

Sub-pathway: isopentenyl diphosphate from 1-deoxy-D-xylulose 5-phosphate
Step 4 of 6: 2-C-methyl-D-erythritol 2,4-cyclodiphosphate synthase (EC 4.6.1.12). Genes: ispF (Tlet_0532, A8F4L5)
  4-CDP-2-C-methyl-D-erythritol 2-phosphate = 2-C-methyl-D-erythritol 2,4-cyclic diphosphate + CMP [RHEA:23864]
